Minicystis-rosea (paromita98/RECONSTRUCTION-OF-GENOME-SCALE-METABOLIC-MODEL): pentose phosphate pathway (partial)
Organism: Minicystis rosea
11 reactions and 2 genes.

- D-Ribulose5-phosphate ⇌ D-Xylulose5-phosphate in the cytosol. D-Ribulose-5-phosphate 3-epimerase (EC 5.1.3.1), encoded by NZ_CP016211_1_10295003_10295695.
- D-fructose-6-phosphate + Glyceraldehyde3-phosphate ⇌ D-Xylulose5-phosphate + D-Erythrose4-phosphate in the cytosol. D-Fructose 6-phosphate:D-glyceraldehyde-3-phosphate glycolaldehyde transferase (EC 2.2.1.1), encoded by NZ_CP016211_1_3755764_3753818.
- Glyceraldehyde3-phosphate + Sedoheptulose7-phosphate ⇌ ribose-5-phosphate + D-Xylulose5-phosphate in the cytosol. Sedoheptulose-7-phosphate:D-glyceraldehyde-3-phosphate glycolaldehyde transferase (EC 2.2.1.1), encoded by NZ_CP016211_1_3755764_3753818.
- ribose-5-phosphate + Aminofructose 6-phosphate ⇌ Sedoheptulose7-phosphate + Iminoerythrose 4-phosphate in the cytosol. sedoheptulose-7-phosphate:D-glyceraldehyde-3-phosphate glycolaldehydetransferase (EC 2.2.1.1), encoded by NZ_CP016211_1_3755764_3753818.
- TPP + Sedoheptulose7-phosphate ⇌ ribose-5-phosphate + 2-(1,2-Dihydroxyethyl)-TPP in the cytosol. D-Sedoheptulose-7-phosphate:thiamin diphosphate glycolaldehydetransferase (EC 2.2.1.1), encoded by NZ_CP016211_1_3755764_3753818.
- TPP + D-Xylulose5-phosphate ⇌ Glyceraldehyde3-phosphate + 2-(1,2-Dihydroxyethyl)-TPP in the cytosol. D-xylulose-5-phosphate:thiamin diphosphate glycolaldehydetransferase (EC 2.2.1.1), encoded by NZ_CP016211_1_3755764_3753818.
- Glyceraldehyde3-phosphate + Sedoheptulose7-phosphate ⇌ D-Xylulose5-phosphate + alpha-D-Ribose 5-phosphate in the cytosol. Sedoheptulose-7-phosphate:D-glyceraldehyde-3-phosphate glycolaldehyde transferase (EC 2.2.1.1), encoded by NZ_CP016211_1_3755764_3753818.
- Glyceraldehyde3-phosphate + 6-O-phosphonato-beta-D-fructofuranose ⇌ D-Xylulose5-phosphate + D-Erythrose4-phosphate in the cytosol. beta-D-Fructose 6-phosphate:D-glyceraldehyde-3-phosphate glycolaldehyde transferase (EC 2.2.1.1), encoded by NZ_CP016211_1_3755764_3753818.
- Aminofructose 6-phosphate + alpha-D-Ribose 5-phosphate ⇌ Sedoheptulose7-phosphate + Iminoerythrose 4-phosphate in the cytosol. sedoheptulose-7-phosphate:D-glyceraldehyde-3-phosphate glycolaldehydetransferase (EC 2.2.1.1), encoded by NZ_CP016211_1_3755764_3753818.
- TPP + Sedoheptulose7-phosphate ⇌ 2-(1,2-Dihydroxyethyl)-TPP + alpha-D-Ribose 5-phosphate in the cytosol. D-Sedoheptulose-7-phosphate:thiamin diphosphate glycolaldehydetransferase (EC 2.2.1.1), encoded by NZ_CP016211_1_3755764_3753818.
- L-ribulose-5-phosphate ⇌ L-Xylulose 5-phosphate in the cytosol. Ribulose Phosphate 3 Epimerase (EC 5.1.3.1), encoded by NZ_CP016211_1_10295003_10295695.

Genes: NZ_CP016211_1_3755764_3753818, NZ_CP016211_1_10295003_10295695